Organism: Aegilops tauschii subsp. strangulata. Proteins placed by automatic annotation (unreviewed entries).

Other members. Genes: AET1Gv20374300 (A0A452YCJ4), LOC109768903 (A0A452YCJ9), LOC109754413 (A0A453FJE0), AET3Gv20696600 (A0A453FJL1)

Pathway: FMN biosynthesis (cofactor biosynthesis) in Aegilops tauschii subsp. strangulata.
